Organism: Thalassotalea litorea. Proteins placed by automatic annotation (unreviewed entries).

Sub-pathway: phenylpyruvate from prephenate
Step 1 of 1: prephenate dehydratase (EC 4.2.1.51); chorismate mutase (EC 5.4.99.5). Genes: pheA (FE810_09920, A0A5R9IHK7)
  prephenate + H(+) = 3-phenylpyruvate + CO2 + H2O [RHEA:21648]
  chorismate = prephenate [RHEA:13897]

Pathway: L-phenylalanine biosynthesis (amino-acid biosynthesis) in Thalassotalea litorea.
